Nitrate reduction (assimilation) in Devosia lucknowensis

Class: Nitrogen metabolism. Proteins placed by automatic annotation (unreviewed entries).

Other members. Genes: SAMN06295905_0424 (A0A1Y6EKS1)
